Organism: Fragaria vesca
Source: MapMan bin assignment (PLAZA 5.0)

Activities (49):
FvH4_1g09410, FvH4_1g10520, FvH4_1g16330, FvH4_1g16680, FvH4_1g17530, FvH4_1g19970, FvH4_2g03630, FvH4_2g04770, FvH4_2g04990, FvH4_2g05460, FvH4_2g16590, FvH4_2g18390, FvH4_2g23550, FvH4_2g27580, FvH4_2g27590, FvH4_2g30100, FvH4_2g33190, FvH4_2g33510, FvH4_2g33511, FvH4_2g33530, FvH4_2g33760, FvH4_2g39390, FvH4_3g03720, FvH4_3g14512, FvH4_3g15520,
FvH4_3g15521, FvH4_3g31690, FvH4_3g43340, FvH4_3g43460, FvH4_3g46120, FvH4_4g15100, FvH4_4g26110, FvH4_4g33270, FvH4_4g33640, FvH4_4g33721, FvH4_4g34970, FvH4_5g35800, FvH4_6g04870, FvH4_6g05780, FvH4_6g06200, FvH4_6g13230, FvH4_6g30830, FvH4_6g43551, FvH4_6g44360, FvH4_6g48420, FvH4_7g02781, FvH4_7g09340, FvH4_7g10850, FvH4_7g26790

Protein kinase complex (12):
FvH4_1g05460, FvH4_1g20740, FvH4_1g25340, FvH4_1g27840, FvH4_3g16880, FvH4_3g30520, FvH4_4g11370, FvH4_4g24200, FvH4_5g07740, FvH4_5g16910, FvH4_5g26360, FvH4_6g09190

Protein kinase inhibitor activities (14):
FvH4_3g30440, FvH4_3g35950, FvH4_3g28800, FvH4_7g06790, FvH4_1g15820, FvH4_2g19080, FvH4_6g13950, FvH4_6g13440, FvH4_2g06360, FvH4_6g51230, FvH4_4g00660, FvH4_3g36811, FvH4_6g09290, FvH4_4g25460

MapMan bin: Cell cycle organisation > cell cycle control > cyclin-dependent regulation
Identifier: 13.1.1
Parent bin: Cell cycle organisation > cell cycle control
Child terms with annotated genes: Cell cycle organisation > cell cycle control > cyclin-dependent regulation > cyclin activities (49); Cell cycle organisation > cell cycle control > cyclin-dependent regulation > cyclin-dependent protein kinase complex (12); Cell cycle organisation > cell cycle control > cyclin-dependent regulation > cyclin-dependent protein kinase inhibitor activities (14)
